# Protein homeostasis > proteolysis

Organism: Musa acuminata
Source: MapMan bin assignment (PLAZA 5.0)

Protein homeostasis > proteolysis > cysteine-type peptidase activities (66):
Ma00_g02960, Ma01_g00500, Ma01_g09230, Ma01_g15310, Ma01_g16080, Ma01_g22990, Ma01_g23210, Ma02_g02800, Ma02_g06870, Ma02_g21250, Ma03_g00910, Ma03_g03550, Ma03_g04430, Ma03_g11440, Ma03_g17740, Ma03_g25940, Ma04_g01910, Ma04_g06160, Ma04_g07160, Ma04_g12910, Ma04_g14050, Ma04_g16430, Ma04_g18160, Ma04_g18250, Ma04_g21210,
Ma04_g21240, Ma04_g26900, Ma04_g31190, Ma04_g33060, Ma04_g36550, Ma04_g39440, Ma05_g06280, Ma05_g12290, Ma05_g12670, Ma05_g16850, Ma05_g25180, Ma06_g00270, Ma06_g10860, Ma06_g21770, Ma06_g22420, Ma06_g28650, Ma06_g29750, Ma06_g31460, Ma06_g37610, Ma07_g25700, Ma07_g27500, Ma08_g03240, Ma08_g03260, Ma08_g05950, Ma08_g10620,
Ma08_g11360, Ma08_g11980, Ma08_g12310, Ma08_g20180, Ma09_g14880, Ma09_g14890, Ma09_g15470, Ma09_g20370, Ma09_g25890, Ma10_g09980, Ma11_g02750, Ma11_g03580, Ma11_g04660, Ma11_g14810, Ma11_g19250, Ma11_g19870

Protein homeostasis > proteolysis > serine-type peptidase activities (147):
Ma00_g03340 Ma01_g02990 Ma01_g03250 Ma01_g03560 Ma01_g07500 Ma01_g21390 Ma02_g00920 Ma02_g02520 Ma02_g02620 Ma02_g04120 Ma02_g05220 Ma02_g05340 Ma02_g06000 Ma02_g10120 Ma02_g10250 Ma02_g13100 Ma02_g15370 Ma02_g15690 Ma03_g00840 Ma03_g06770 Ma03_g08060 Ma03_g08890 Ma03_g10030 Ma03_g19440 Ma03_g25660
Ma03_g26960 Ma04_g01250 Ma04_g01640 Ma04_g04030 Ma04_g05530 Ma04_g09190 Ma04_g10700 Ma04_g11340 Ma04_g13160 Ma04_g13570 Ma04_g16970 Ma04_g18060 Ma04_g21720 Ma04_g23200 Ma04_g23950 Ma04_g24340 Ma04_g24400 Ma04_g27460 Ma04_g31280 Ma04_g35910 Ma04_g35970 Ma04_g36370 Ma04_g39870 Ma05_g04300 Ma05_g05340
Ma05_g05800 Ma05_g07580 Ma05_g07700 Ma05_g11190 Ma05_g14500 Ma05_g15780 Ma05_g17980 Ma05_g21210 Ma05_g22460 Ma05_g22570 Ma06_g03030 Ma06_g05240 Ma06_g06190 Ma06_g07410 Ma06_g09670 Ma06_g10980 Ma06_g11420 Ma06_g12500 Ma06_g12520 Ma06_g12650 Ma06_g14090 Ma06_g17970 Ma06_g18280 Ma06_g22590 Ma06_g23510
Ma06_g24650 Ma06_g25080 Ma06_g25450 Ma06_g27870 Ma06_g30500 Ma06_g30960 Ma06_g33410 Ma06_g36070 Ma06_g36680 Ma07_g01910 Ma07_g05710 Ma07_g05850 Ma07_g06230 Ma07_g12070 Ma07_g14290 Ma07_g18260 Ma07_g20900 Ma07_g21300 Ma07_g24170 Ma08_g05100 Ma08_g08850 Ma08_g11780 Ma08_g13240 Ma08_g14750 Ma08_g15400
Ma08_g21870 Ma08_g22460 Ma08_g23020 Ma08_g25320 Ma08_g29560 Ma08_g29900 Ma08_g30410 Ma09_g01030 Ma09_g07160 Ma09_g07770 Ma09_g09160 Ma09_g13430 Ma09_g14090 Ma09_g14950 Ma09_g19380 Ma09_g20490 Ma09_g21330 Ma09_g24930 Ma09_g26700 Ma09_g30090 Ma10_g01360 Ma10_g02010 Ma10_g02830 Ma10_g04260 Ma10_g05970
Ma10_g07840 Ma10_g11290 Ma10_g12610 Ma10_g13800 Ma10_g16300 Ma10_g17570 Ma10_g18380 Ma10_g22760 Ma10_g25150 Ma10_g29340 Ma10_g29760 Ma10_g31060 Ma11_g00890 Ma11_g00990 Ma11_g01860 Ma11_g03760 Ma11_g07810 Ma11_g09860 Ma11_g15500 Ma11_g16780 Ma11_g20040 Ma11_g20890

Protein homeostasis > proteolysis > aspartic-type peptidase activities (80):
Ma07_g03990, Ma07_g12430, Ma04_g08200, Ma00_g00560, Ma03_g17690, Ma06_g28400, Ma05_g17510, Ma06_g31470, Ma03_g32360, Ma01_g02720, Ma10_g30460, Ma03_g19650, Ma10_g25470, Ma08_g02730, Ma02_g19410, Ma10_g10970, Ma05_g19350, Ma08_g18180, Ma10_g15380, Ma01_g21380, Ma09_g14840, Ma06_g15260, Ma07_g16690, Ma04_g05100, Ma09_g06020,
Ma03_g19870, Ma09_g23260, Ma04_g14220, Ma03_g32830, Ma03_g03890, Ma10_g31460, Ma01_g17290, Ma08_g09390, Ma06_g29640, Ma09_g09430, Ma07_g11690, Ma00_g02250, Ma04_g07190, Ma03_g11650, Ma06_g16740, Ma10_g10350, Ma11_g04120, Ma00_g02260, Ma01_g02710, Ma04_g01160, Ma05_g24810, Ma01_g00320, Ma04_g04240, Ma06_g38160, Ma07_g20220,
Ma07_g27010, Ma03_g03880, Ma08_g27680, Ma05_g02090, Ma04_g30810, Ma03_g03870, Ma04_g34160, Ma03_g02920, Ma01_g12710, Ma03_g03850, Ma06_g32280, Ma10_g13840, Ma10_g15290, Ma02_g18160, Ma08_g20220, Ma04_g04300, Ma04_g34150, Ma10_g10340, Ma09_g30280, Ma03_g03840, Ma03_g10670, Ma08_g09300, Ma01_g02700, Ma06_g20780, Ma08_g22740,
Ma03_g02960, Ma06_g19120, Ma05_g25280, Ma02_g00370, Ma02_g05490

Protein homeostasis > proteolysis > threonine-type peptidase activities (3):
Ma05_g19480, Ma06_g16830, Ma06_g24330

Protein homeostasis > proteolysis > metallopeptidase activities (63):
Ma04_g05080, Ma02_g04970, Ma02_g19510, Ma04_g16630, Ma04_g19730, Ma08_g33200, Ma04_g37840, Ma09_g17610, Ma07_g21400, Ma05_g02610, Ma08_g08500, Ma04_g15700, Ma10_g25000, Ma03_g16000, Ma06_g20720, Ma08_g01120, Ma08_g27260, Ma03_g14240, Ma09_g24500, Ma07_g20010, Ma10_g28130, Ma01_g07740, Ma06_g08050, Ma06_g35250, Ma04_g04710,
Ma04_g16420, Ma11_g03570, Ma10_g28140, Ma07_g25680, Ma02_g04410, Ma04_g35450, Ma10_g16610, Ma03_g21070, Ma10_g20960, Ma07_g20850, Ma08_g05290, Ma06_g13900, Ma09_g03350, Ma04_g17400, Ma10_g28150, Ma09_g04730, Ma05_g13770, Ma04_g28390, Ma02_g22200, Ma05_g09950, Ma05_g14560, Ma06_g20500, Ma04_g31130, Ma04_g24960, Ma09_g13930,
Ma06_g35590, Ma01_g11070, Ma08_g23840, Ma06_g37730, Ma04_g08520, Ma11_g22410, Ma08_g25600, Ma05_g09320, Ma06_g04140, Ma07_g04680, Ma03_g07210, Ma08_g11380, Ma09_g05840

Protein homeostasis > proteolysis > protease inhibitor activities (23):
Ma02_g01810, Ma03_g19290, Ma02_g01800, Ma04_g13630, Ma05_g27110, Ma07_g27310, Ma08_g21500, Ma05_g27580, Ma00_g01380, Ma06_g00760, Ma04_g13950, Ma05_g21790, Ma03_g31040, Ma11_g19590, Ma04_g21650, Ma11_g18530, Ma04_g13620, Ma05_g09330, Ma04_g24990, Ma07_g19420, Ma04_g24980, Ma04_g13940, Ma02_g01790

Identifier: 19.4
Parent bin: Protein homeostasis
Child terms with annotated genes: Protein homeostasis > proteolysis > cysteine-type peptidase activities (66); Protein homeostasis > proteolysis > serine-type peptidase activities (147); Protein homeostasis > proteolysis > aspartic-type peptidase activities (80); Protein homeostasis > proteolysis > threonine-type peptidase activities (3); Protein homeostasis > proteolysis > metallopeptidase activities (63); Protein homeostasis > proteolysis > protease inhibitor activities (23)
